Glycine, serine and threonine metabolism - Mycoplasma suis Illinois
KEGG pathway mss00260
Organism: Mycoplasma suis Illinois (Prokaryotes > Bacteria > Mycoplasmatota > Mycoplasma)
Genes are placed on KEGG's reference pathway by orthology. The organism may not use every step.
Only part of this genome's gene assignments is listed here.
Class: Metabolism > Amino acid metabolism

## Reactions
- 2-Phospho-D-glycerate <=> 3-Phospho-D-glycerate (R01518, EC 5.4.2.12). Catalysed by 2,3-bisphosphoglycerate-independent phosphoglycerate mutase: gpmI (MSU_0072).
